Pseudomonas sp. SWI36
=====================

Carbohydrate-active enzymes of this genome, by CAZy family (locus or protein name [GenBank protein]).
Taxonomy ID: 2083052
Lineage: cellular organisms; Bacteria; Pseudomonadati; Pseudomonadota; Gammaproteobacteria; Pseudomonadales; Pseudomonadaceae; Pseudomonas; unclassified Pseudomonas
Glycoside Hydrolases (GH) in 33 proteins; GlycosylTransferases (GT) in 38 proteins; Polysaccharide Lyases (PL) in 2 proteins; Carbohydrate Esterases (CE) in 2 proteins; Carbohydrate-Binding Modules (CBM) in 7 proteins

GH3
  C4Q27_17065 [AVD93999.1]
  C4Q27_20770 [AVD94657.1]
GH5
  C4Q27_18255 (fragment) [AVD94224.1]
GH8
  C4Q27_23720 [AVD95192.1]
GH13
  C4Q27_01750 [AVD91246.1]
  C4Q27_01790 [AVD91254.1]
  C4Q27_01785 (TreS) [AVD91253.1]
  C4Q27_25105 (TreS) [AVD95449.1]
GH15
  C4Q27_01720 [AVD91240.1]
  C4Q27_03360 [AVD96241.1]
GH17
  C4Q27_18585 [AVD94278.1]
GH17+GT2
  C4Q27_17715 [AVD94122.1]
GH23
  C4Q27_05940 [AVD91985.1]
  C4Q27_27565 [AVD96404.1]
  C4Q27_20700 [AVD94644.1]
  C4Q27_21530 [AVD94788.1]
GH23+CBM50+CBM50
  C4Q27_02220 [AVD91329.1]
GH32
  C4Q27_26860 [AVD95775.1]
GH50
  C4Q27_05485 [AVD91900.1]
GH73
  C4Q27_03890 [AVD91623.1]
GH77
  C4Q27_01745 (MalQ) [AVD91245.1]
GH102
  C4Q27_14070 [AVD93455.1]
GH103
  C4Q27_14990 [AVD93627.1]
  C4Q27_14955 (MltB) [AVD96317.1]
GH148
  C4Q27_25945 [AVD96396.1]
GH186
  C4Q27_13765 [AVD93401.1]
GHnc
  C4Q27_22560 [AVD94982.1]
  C4Q27_15285 [AVD93683.1]
  C4Q27_19630 (MltG) [AVD94464.1]
  C4Q27_14960 [AVD93621.1]
GT2
  C4Q27_25985 [AVD95611.1]
  C4Q27_23710 (BcsA) [AVD95190.1]
  C4Q27_25975 [AVD95609.1]
  C4Q27_18800 [AVD94320.1]
  C4Q27_26000 [AVD95614.1]
  C4Q27_26605 [AVD95725.1]
  C4Q27_18820 [AVD94324.1]
  C4Q27_16440 [AVD93887.1]
  C4Q27_13770 [AVD93402.1]
GT4
  C4Q27_07355 [AVD92251.1]
  C4Q27_09850 [AVD92690.1]
  C4Q27_14220 [AVD93483.1]
  C4Q27_18970 [AVD94352.1]
  C4Q27_14245 [AVD93488.1]
  C4Q27_16895 [AVD93968.1]
  C4Q27_20660 [AVD94636.1]
  C4Q27_18835 [AVD94327.1]
  C4Q27_25995 [AVD95613.1]
GT5
  C4Q27_01735 [AVD91243.1]
GT9
  C4Q27_09855 (WaaC) [AVD92691.1]
  C4Q27_09860 (WaaF) [AVD92692.1]
GT19
  C4Q27_17850 [AVD94147.1]
GT26
  C4Q27_26005 [AVD95615.1]
GT28
  C4Q27_16705 (MurG) [AVD93933.1]
GT30
  C4Q27_14295 [AVD93498.1]
GT35
  C4Q27_13680 [AVD93386.1]
GT51
  C4Q27_13445 [AVD93343.1]
  C4Q27_15835 (MrcB) [AVD93781.1]
  C4Q27_13315 (MtgA) [AVD93319.1]
GT73
  C4Q27_25690 [AVD95558.1]
GT104
  C4Q27_19260 (EarP) [AVD94402.1]
GT107+GT107
  C4Q27_18900 [AVD94339.1]
  C4Q27_18925 [AVD94344.1]
GT119
  C4Q27_16700 (FtsW) [AVD93932.1]
  C4Q27_14950 [AVD93620.1]
GT121
  C4Q27_14255 [AVD93490.1]
GTnc
  C4Q27_14235 [AVD93486.1]
PL5
  C4Q27_16410 [AVD93881.1]
PL7
  C4Q27_00185 [AVD90968.1]
CE4
  C4Q27_02960 (PuuE) [AVD91460.1]
CE11
  C4Q27_16735 [AVD93939.1]
CBM48+GH13
  C4Q27_01780 [AVD91252.1]
  C4Q27_01760 (GlgX) [AVD91248.1]
  C4Q27_01740 (TreZ) [AVD91244.1]
CBM50
  C4Q27_17950 [AVD94165.1]
  C4Q27_14455 [AVD93527.1]
  C4Q27_10385 [AVD92786.1]